Regulon: Aradu.UTD2W targets
Species: Arachis duranensis
Database: PlantRegMap
Method: promoter motif matches that lie in conserved elements or pass the FunTFBS conservation filter

Targets with a functional binding site (FunTFBS) (655):
Aradu.G0EI6, Aradu.H0Q64, Aradu.I5AYE, Aradu.V5M4A, Aradu.DIB1B, Aradu.1AI9C, Aradu.B7233, Aradu.E77FB, Aradu.J8ERK, Aradu.3BA5T, Aradu.B0J50, Aradu.0GZ0B, Aradu.A21MP, Aradu.P3ULI, Aradu.U12W6, Aradu.VF4GA, Aradu.P1A1F, Aradu.T2FA9, Aradu.I4J3Q, Aradu.B5BYV, Aradu.692V1, Aradu.31ZZF, Aradu.M96PR, Aradu.J13DP, Aradu.HMI59,
Aradu.9J6QD, Aradu.07VYH, Aradu.9T6Y6, Aradu.I7JGL, Aradu.H02UW, Aradu.IZZ0U, Aradu.3D1TM, Aradu.23YFK, Aradu.U83W4, Aradu.T32FK, Aradu.4Y901, Aradu.VXU17, Aradu.LDI0R, Aradu.PDF66, Aradu.LMW81, Aradu.TI385, Aradu.7KS6X, Aradu.NJS73, Aradu.89XKV, Aradu.0V3J8, Aradu.5B569, Aradu.L76NX, Aradu.AV1HQ, Aradu.IW1LW, Aradu.HT20E,
Aradu.65GKN, Aradu.ASH01, Aradu.Q2VVJ, Aradu.X6I2U, Aradu.20AVJ, Aradu.I4C9Q, Aradu.WRK9I, Aradu.35NH5, Aradu.N1SWE, Aradu.5NM63, Aradu.IHS7Y, Aradu.86TI4, Aradu.CB8LP, Aradu.ME4LN, Aradu.UE7BN, Aradu.2W57A, Aradu.Z17VX, Aradu.D7J0B, Aradu.Y66CW, Aradu.6GZ9E, Aradu.UJF1P, Aradu.QX29C, Aradu.X7PMY, Aradu.07A12, Aradu.P7H6T,
Aradu.EDD1N, Aradu.15RGK, Aradu.144BI, Aradu.K7CLQ, Aradu.XX1YI, Aradu.K7BF0, Aradu.09997, Aradu.15MGK, Aradu.FBW4Q, Aradu.BPW03, Aradu.CLV4G, Aradu.T0VLB, Aradu.ES65V, Aradu.955D0, Aradu.K4EHS, Aradu.IQK2Q, Aradu.I6VUB, Aradu.R9TCK, Aradu.M9J7Q, Aradu.G0YXP, Aradu.17F9I, Aradu.MC16W, Aradu.X16AU, Aradu.LX8X9, Aradu.3D87V,
Aradu.QR3BW, Aradu.EQ3RA, Aradu.6H2SR, Aradu.MF82K, Aradu.H33JG, Aradu.MVH94, Aradu.YQM8E, Aradu.NR27U, Aradu.1KA4U, Aradu.IU999, Aradu.980YE, Aradu.SJ1JD, Aradu.I4YJI, Aradu.MV71Z, Aradu.C8ZQI, Aradu.E90C6, Aradu.0I018, Aradu.60KGU, Aradu.01YLW, Aradu.0ME59, Aradu.8W052, Aradu.EG28Y, Aradu.90TRP, Aradu.P1I1G, Aradu.77XML,
Aradu.LQL2B, Aradu.I83YD, Aradu.HF0IF, Aradu.9P822, Aradu.6R6RB, Aradu.431XY, Aradu.R14G0, Aradu.U3MW6, Aradu.Q81QE, Aradu.BTC26, Aradu.B85DM, Aradu.S4P4Y, Aradu.E5WTS, Aradu.J8L6L, Aradu.U7TY3, Aradu.FSK1B, Aradu.PV79J, Aradu.HD6HL, Aradu.GFA5N, Aradu.82TAC, Aradu.5DM5A, Aradu.38XKM, Aradu.3MJ9T, Aradu.C3NLI, Aradu.S3JVB,
Aradu.J5LJF, Aradu.65S04, Aradu.DEW5V, Aradu.LL82A, Aradu.CJP5L, Aradu.5L41W, Aradu.JEX5P, Aradu.U1K7E, Aradu.LHY14, Aradu.6V6N8, Aradu.ZG8VV, Aradu.HIY4R, Aradu.X1PX9, Aradu.5J2XK, Aradu.NC7NS, Aradu.4FW3L, Aradu.8X203, Aradu.XR3BY, Aradu.RI7MX, Aradu.FC4MN, Aradu.H9U8I, Aradu.T991P, Aradu.F4IL7, Aradu.HCL6X, Aradu.B5M2R,
Aradu.1G4QF, Aradu.067I0, Aradu.DF61K, Aradu.WV00J, Aradu.E01RJ, Aradu.LJH45, Aradu.T7BZN, Aradu.0YT2V, Aradu.FE74J, Aradu.35NHM, Aradu.IQZ4T, Aradu.GN0HP, Aradu.C37MP, Aradu.ZP4JC, Aradu.R61PZ, Aradu.LG1XI, Aradu.3A1ZC, Aradu.6CQ40, Aradu.RY508, Aradu.WX6CR, Aradu.RJG6Q, Aradu.T8QJB, Aradu.HKB6S, Aradu.51XAU, Aradu.P2I9N,
Aradu.BNL5H, Aradu.XDC1M, Aradu.XBR45, Aradu.BG3I6, Aradu.Q3TNY, Aradu.KB20D, Aradu.G5X2F, Aradu.G5WLZ, Aradu.HDY8S, Aradu.Y9QTC, Aradu.U3RTW, Aradu.C9EXS, Aradu.MT2DA, Aradu.LBM8H, Aradu.HDF7L, Aradu.P7LT4, Aradu.BGD6L, Aradu.4XQ5D, Aradu.I4EMU, Aradu.H9ZSN, Aradu.Q228D, Aradu.NC0MB, Aradu.PDE02, Aradu.1SJ61, Aradu.VTB36,
Aradu.DL5AX, Aradu.S0GBA, Aradu.H4H2K, Aradu.4704D, Aradu.I7LX5, Aradu.X4SUB, Aradu.4FN4U, Aradu.IFT85, Aradu.WWU9B, Aradu.8177G, Aradu.9B02D, Aradu.A0QSC, Aradu.S8N9R, Aradu.6K05J, Aradu.HAW8C, Aradu.9AR70, Aradu.5G7S4, Aradu.8P8II, Aradu.H4IQD, Aradu.F0EVB, Aradu.24BNI, Aradu.KWW2U, Aradu.39C4U, Aradu.EY96Y, Aradu.DC7ZF,
Aradu.4HX8U, Aradu.5625E, Aradu.D0349, Aradu.MGY3I, Aradu.KHF1G, Aradu.X954B, Aradu.8E2VK, Aradu.W3ND6, Aradu.6H4PP, Aradu.Q6XWI, Aradu.6EF2H, Aradu.CF5UA, Aradu.5W2E7, Aradu.P391D, Aradu.PA6G7, Aradu.0XX6X, Aradu.ZZJ9G, Aradu.T2EI5, Aradu.WZ7A2, Aradu.12J5W, Aradu.GI3RP, Aradu.1C5U5, Aradu.V2LNW, Aradu.6DL9M, Aradu.45T90,
Aradu.CMZ2S, Aradu.Q62VR, Aradu.0WJ0J, Aradu.T2UPF, Aradu.9AB41, Aradu.T0V0F, Aradu.S342L, Aradu.H58PW, Aradu.XX9XI, Aradu.L3GA1, Aradu.A9JEU, Aradu.WX14J, Aradu.KE0W0, Aradu.E48FH, Aradu.E2CMU, Aradu.31HAC, Aradu.TI0J6, Aradu.6G9SX, Aradu.2E38F, Aradu.0L0FQ, Aradu.P36AW, Aradu.30BBS, Aradu.VPZ2P, Aradu.72E8Y, Aradu.01PFD,
Aradu.3FX5Z, Aradu.F623P, Aradu.B12MT, Aradu.E03YX, Aradu.KJ4ZH, Aradu.IU67T, Aradu.L2QX4, Aradu.YKI1K, Aradu.4TR4G, Aradu.B1SV1, Aradu.RD2G2, Aradu.4EN4C, Aradu.5Y3I5, Aradu.P2U93, Aradu.E3FUV, Aradu.3Q8BC, Aradu.0BM64, Aradu.2ZA2R, Aradu.5B6UX, Aradu.TR1M1, Aradu.9G1PF, Aradu.AJ37U, Aradu.TS5IT, Aradu.5G8Q4, Aradu.1L1P8,
Aradu.460QH, Aradu.84KC0, Aradu.FXD9N, Aradu.50PN9, Aradu.K1WXQ, Aradu.R9K0P, Aradu.JB556, Aradu.10ESY, Aradu.FG7MN, Aradu.7W2Z9, Aradu.V2YPR, Aradu.4RA6L, Aradu.CDV84, Aradu.9CU19, Aradu.F3FT3, Aradu.CC5L8, Aradu.RA5XM, Aradu.WJA5G, Aradu.J2FQC, Aradu.3Y8Y2, Aradu.2LH1T, Aradu.RV9S2, Aradu.L933I, Aradu.1RN6D, Aradu.1L6HR,
Aradu.Q7IXG, Aradu.5FI5Z, Aradu.J29NK, Aradu.52T5J, Aradu.U1XFT, Aradu.I330N, Aradu.3GW6C, Aradu.K51ZU, Aradu.60Z65, Aradu.I0M6Z, Aradu.S5W17, Aradu.THD1F, Aradu.UL8XP, Aradu.S9DWR, Aradu.UN245, Aradu.F1B2T, Aradu.H4RYC, Aradu.4GU5A, Aradu.87JYI, Aradu.YB8YP, Aradu.FE7ND, Aradu.T0YTZ, Aradu.XG0CI, Aradu.QR9KY, Aradu.FG89G,
Aradu.6V2BQ, Aradu.AT3ZW, Aradu.L6VRR, Aradu.P3K5R, Aradu.93YSZ, Aradu.P8C3D, Aradu.W20Z3, Aradu.MD6LF, Aradu.HK7NE, Aradu.PM527, Aradu.69H8E, Aradu.0E5MF, Aradu.DH9GD, Aradu.TJU5D, Aradu.7FN1T, Aradu.MYQ70, Aradu.296NM, Aradu.ZR3JQ, Aradu.WEK6M, Aradu.P0P5A, Aradu.EZ7WI, Aradu.2J9A4, Aradu.IT2VY, Aradu.6S5ZL, Aradu.KY5U8,
Aradu.B3L18, Aradu.E7YKF, Aradu.YW1IX, Aradu.LQH2Y, Aradu.96WXG, Aradu.6I8N8, Aradu.BNY19, Aradu.VK6NM, Aradu.6T1KT, Aradu.LC8XX, Aradu.3I1PV, Aradu.H6SBR, Aradu.196BE, Aradu.DT82E, Aradu.R1SY6, Aradu.VPK4L, Aradu.XCW3G, Aradu.4N0S0, Aradu.Q383D, Aradu.PFE1Y, Aradu.8703Y, Aradu.P0MQQ, Aradu.IJ0H9, Aradu.I2SDM, Aradu.L2FHA,
Aradu.HM5XS, Aradu.L46ZT, Aradu.HYP0Q, Aradu.JI7Q5, Aradu.5C621, Aradu.0MJ0X, Aradu.97WXZ, Aradu.GL7L0, Aradu.S4246, Aradu.M1KTG, Aradu.GBA1E, Aradu.V7RU0, Aradu.4J4JX, Aradu.DA6YX, Aradu.1L2DQ, Aradu.82T1B, Aradu.HA5JM, Aradu.IB8J3, Aradu.T35UC, Aradu.NXH1R, Aradu.3E4UZ, Aradu.W3YJN, Aradu.1609J, Aradu.N9XG3, Aradu.Y6P6G,
Aradu.U3RQV, Aradu.L0ZRS, Aradu.15REA, Aradu.EAT9T, Aradu.FS8FK, Aradu.MV4ZQ, Aradu.QH5V6, Aradu.V3PH3, Aradu.E3GM7, Aradu.14MBC, Aradu.3SF6Q, Aradu.1IL0U, Aradu.D464G, Aradu.49RAX, Aradu.92CPX, Aradu.VQ3CW, Aradu.EQW26, Aradu.9L87M, Aradu.77XYB, Aradu.VY3C1, Aradu.4EB0K, Aradu.VMJ3H, Aradu.0MF46, Aradu.T2T0P, Aradu.MJ83N,
Aradu.NC61W, Aradu.4IG8Y, Aradu.S6Z23, Aradu.BP4YL, Aradu.JP0K2, Aradu.BR22Q, Aradu.Y2XHP, Aradu.NY5HE, Aradu.82Z5F, Aradu.KT1RS, Aradu.DPC89, Aradu.W5JRX, Aradu.M5317, Aradu.ACQ5N, Aradu.0LF9F, Aradu.8ID72, Aradu.X8GSW, Aradu.LF4SZ, Aradu.0GA7N, Aradu.21YTC, Aradu.JMZ0B, Aradu.725QX, Aradu.0D317, Aradu.S9XBY, Aradu.0FF9Q,
Aradu.EW6JK, Aradu.8ET3H, Aradu.G8PRV, Aradu.P6666, Aradu.6H2KK, Aradu.M5Y6K, Aradu.35GCX, Aradu.GI917, Aradu.QG8NA, Aradu.00SPE, Aradu.RQQ11, Aradu.Q04UM, Aradu.G21TT, Aradu.A0BCT, Aradu.6N08G, Aradu.ZFT0U, Aradu.MW6JM, Aradu.E99UV, Aradu.BZ2JW, Aradu.MJB83, Aradu.TFK2R, Aradu.UQN4K, Aradu.6A1L2, Aradu.C474I, Aradu.G244P,
Aradu.4F4WM, Aradu.SI4IF, Aradu.ER3NJ, Aradu.8YG3I, Aradu.A6TG7, Aradu.ZYM67, Aradu.AF8HB, Aradu.P0L8F, Aradu.UT5TU, Aradu.Z4NMT, Aradu.6A06K, Aradu.033W0, Aradu.31ZLJ, Aradu.83MPA, Aradu.4EE1K, Aradu.R6F1Q, Aradu.DL83H, Aradu.L1NQG, Aradu.YC13W, Aradu.0D4Z0, Aradu.WGV3K, Aradu.A2CMF, Aradu.SBR62, Aradu.Y8PPD, Aradu.6V2WY,
Aradu.V0J59, Aradu.E37Q4, Aradu.6P1K0, Aradu.7X3H5, Aradu.KH0NV, Aradu.ENP37, Aradu.K358E, Aradu.2M0AG, Aradu.G873K, Aradu.IP5YT, Aradu.C5V4B, Aradu.TM4AV, Aradu.T4CIQ, Aradu.0YR51, Aradu.J822K, Aradu.BG4DW, Aradu.M9L15, Aradu.EAF17, Aradu.CV8C4, Aradu.P6J32, Aradu.E8471, Aradu.R0AGT, Aradu.0P6EN, Aradu.WH2W0, Aradu.GAK12,
Aradu.XT6ZQ, Aradu.RAD5N, Aradu.3GC8H, Aradu.9A7L4, Aradu.51KU5, Aradu.I5NUT, Aradu.F60UU, Aradu.CHQ4G, Aradu.NY0ZP, Aradu.Q8YUB, Aradu.G5902, Aradu.27T3V, Aradu.J3REE, Aradu.0UF1D, Aradu.L5Q0P, Aradu.45YRJ, Aradu.HL03T, Aradu.F40D1, Aradu.I78GV, Aradu.UR56S, Aradu.9LC4U, Aradu.IIT7A, Aradu.14NHI, Aradu.B73ZN, Aradu.H8MKT,
Aradu.0T2FP, Aradu.W1RA1, Aradu.29AS3, Aradu.LUI60, Aradu.UP5AZ, Aradu.B0XBM, Aradu.E8TZV, Aradu.Z34M7, Aradu.2NG9A, Aradu.RC2C1, Aradu.J3PLI, Aradu.N2G7A, Aradu.AU5EF, Aradu.H3B9I, Aradu.20BZ5, Aradu.XTS6M, Aradu.91M7P, Aradu.ET8QZ, Aradu.G7065, Aradu.FZ70I, Aradu.1UD93, Aradu.KIZ8T, Aradu.JT5HU, Aradu.N610V, Aradu.EVB0H,
Aradu.XC1WF, Aradu.U8CR2, Aradu.KW4Y4, Aradu.6B954, Aradu.KS9RJ, Aradu.95F2Q, Aradu.LS7JU, Aradu.KAM7V, Aradu.VW3S7, Aradu.MCK4G, Aradu.WX5KN, Aradu.LC1QH, Aradu.BE964, Aradu.MRW76, Aradu.3365C, Aradu.3Q89L, Aradu.LD32N, Aradu.UU2AI, Aradu.AF7PL, Aradu.QPF90, Aradu.DN2D2, Aradu.DH828, Aradu.Y6SS8, Aradu.T6HGE, Aradu.J2RFS,
Aradu.7S3KY, Aradu.2TP67, Aradu.81ZRX, Aradu.D2YG8, Aradu.6FW8M

Targets with a motif in a conserved element (1025):
Aradu.MXB5K, Aradu.Z5Y7Q, Aradu.65A7V, Aradu.66EP8, Aradu.82FMJ, Aradu.22ZEB, Aradu.91876, Aradu.83GR3, Aradu.XFB2S, Aradu.RP1NW, Aradu.J2X62, Aradu.3838F, Aradu.RA03Y, Aradu.0QZ0H, Aradu.F7LJA, Aradu.1R5WG, Aradu.HR4SC, Aradu.EA32N, Aradu.Z89UJ, Aradu.05WBH, Aradu.WH75E, Aradu.0S9RM, Aradu.25F61, Aradu.X1PQU, Aradu.87SDL,
Aradu.Y8MW5, Aradu.P0DI4, Aradu.SPS87, Aradu.EU6TW, Aradu.31GIY, Aradu.TJB6E, Aradu.6JB4Q, Aradu.W9CPB, Aradu.W9GMQ, Aradu.U012P, Aradu.R0TXA, Aradu.10WDS, Aradu.747VP, Aradu.30DEE, Aradu.4RN5Y, Aradu.W7D7X, Aradu.GKV1Z, Aradu.6X5UZ, Aradu.RR0EZ, Aradu.MRR38, Aradu.10ILW, Aradu.Z753H, Aradu.JZ5YG, Aradu.4Z7N1, Aradu.F5KZV,
Aradu.22C6J, Aradu.9721M, Aradu.CLF24, Aradu.R3QHB, Aradu.N64VX, Aradu.463X7, Aradu.31RFE, Aradu.Z07JX, Aradu.1B07H, Aradu.IHM71, Aradu.W7K6X, Aradu.E5LC7, Aradu.K9P9T, Aradu.TA161, Aradu.Z6WPM, Aradu.1H2UR, Aradu.HK2NU, Aradu.63FUW, Aradu.R9YEA, Aradu.XV2LW, Aradu.9HQ2J, Aradu.UYK4J, Aradu.HII69, Aradu.0Z7R2, Aradu.DW029,
Aradu.KWF52, Aradu.Y2XC4, Aradu.4A5E8, Aradu.RJZ23, Aradu.ZMP2F, Aradu.QY7MG, Aradu.9G3BP, Aradu.G2R4U, Aradu.4BX49, Aradu.04DPI, Aradu.7V00N, Aradu.14ANW, Aradu.8H45I, Aradu.4V0GE, Aradu.IDL6T, Aradu.95CZ4, Aradu.26N4W, Aradu.524PX, Aradu.I59PP, Aradu.27WDY, Aradu.1QZ3X, Aradu.BI9F2, Aradu.RLM0W, Aradu.ZC0SW, Aradu.H9CAJ,
Aradu.RSF6Z, Aradu.XN7MJ, Aradu.3DA1Q, Aradu.YJ28C, Aradu.WG7B0, Aradu.YAR4M, Aradu.SH81I, Aradu.88AFG, Aradu.0CQ2X, Aradu.QSH92, Aradu.VD9PY, Aradu.1M0CG, Aradu.GB1JK, Aradu.Y1F2J, Aradu.47R5R, Aradu.6P79E, Aradu.E0FLD, Aradu.VA6J0, Aradu.F8TG9, Aradu.3N57P, Aradu.Q2JMX, Aradu.2447B, Aradu.FG2TQ, Aradu.LM9S9, Aradu.Y12B3,
Aradu.U2CVT, Aradu.1H5NS, Aradu.ZI5LM, Aradu.S5YG8, Aradu.R5ZHP, Aradu.FV83T, Aradu.69509, Aradu.6J1TG, Aradu.6SC3T, Aradu.EQ0IM, Aradu.3K14G, Aradu.G318V, Aradu.C7AWI, Aradu.UJ61F, Aradu.SRT4E, Aradu.25735, Aradu.B1172, Aradu.B7BPA, Aradu.J9VVZ, Aradu.648DU, Aradu.BG1SG, Aradu.FHH9D, Aradu.41EZW, Aradu.MNN2K, Aradu.92KLI,
Aradu.15YNL, Aradu.K2GBA, Aradu.HF9XD, Aradu.7K5LY, Aradu.K1K3V, Aradu.G6NRQ, Aradu.24L1I, Aradu.3D2PD, Aradu.WME02, Aradu.INB2E, Aradu.1F1FD, Aradu.2E34B, Aradu.0IJ43, Aradu.VR6P3, Aradu.9A2BR, Aradu.ZQ62L, Aradu.4T64T, Aradu.05JBL, Aradu.JG252, Aradu.D2MQU, Aradu.B9ZHB, Aradu.4R4G6, Aradu.3H3N1, Aradu.TR8YP, Aradu.GVV78,
Aradu.5QW1W, Aradu.AZ9IW, Aradu.CKV49, Aradu.RF92Q, Aradu.CE4WL, Aradu.LM2ZT, Aradu.IF8ID, Aradu.ZV7LR, Aradu.2G3YM, Aradu.GI47A, Aradu.7950J, Aradu.CIE3S, Aradu.64B2V, Aradu.08LLU, Aradu.PM3B0, Aradu.09EWS, Aradu.PVU85, Aradu.ER2FJ, Aradu.Z2V2A, Aradu.39D76, Aradu.DGG35, Aradu.RY6N7, Aradu.G3XBG, Aradu.F565P, Aradu.CU6BX,
Aradu.YUN2P, Aradu.MK3V6, Aradu.VG8J5, Aradu.AL413, Aradu.E2VTX, Aradu.C94VY, Aradu.K61BD, Aradu.XC37D, Aradu.B32PE, Aradu.ZJT5U, Aradu.1T6RD, Aradu.M0PP9, Aradu.FAQ2E, Aradu.D0S7K, Aradu.9DL4P, Aradu.09H6L, Aradu.8R77K, Aradu.Z0K5I, Aradu.I33CV, Aradu.N1X53, Aradu.3GX6J, Aradu.GF9AR, Aradu.XJ48N, Aradu.M59E5, Aradu.8XK1K,
Aradu.8U14V, Aradu.6L9TM, Aradu.5Z6ML, Aradu.D9GPH, Aradu.FK6DC, Aradu.Q4JMF, Aradu.ESL4G, Aradu.420FT, Aradu.1H2HC, Aradu.PBY17, Aradu.9FZ57, Aradu.JM1K2, Aradu.HC4I0, Aradu.98UWC, Aradu.C88Z1, Aradu.62A1D, Aradu.S6IK1, Aradu.KF6LM, Aradu.N3T0L, Aradu.K9R11, Aradu.N6KSU, Aradu.15B5T, Aradu.7EY7D, Aradu.2H96K, Aradu.8P0M6,
Aradu.MXB02, Aradu.S5CLV, Aradu.1LK5M, Aradu.7Q9WK, Aradu.Z4QRS, Aradu.84E7D, Aradu.H5F8W, Aradu.WDZ0H, Aradu.80XAB, Aradu.63TDV, Aradu.5LP7F, Aradu.G455P, Aradu.RDI6I, Aradu.XB8L9, Aradu.RK3N5, Aradu.TH3VE, Aradu.F7F2B, Aradu.UC09A, Aradu.ST3KE, Aradu.6XT4Y, Aradu.7BV8W, Aradu.Y0QGL, Aradu.41QE6, Aradu.RGB1G, Aradu.RBQ3X,
Aradu.JG217, Aradu.6DL5V, Aradu.Z0DSX, Aradu.CV1R5, Aradu.RRR8S, Aradu.U2DTG, Aradu.HY7QC, Aradu.V4LAJ, Aradu.J0ZU0, Aradu.QK9FG, Aradu.FA5K6, Aradu.NUY4D, Aradu.V5158, Aradu.H8AL3, Aradu.D2IBT, Aradu.I6Z1G, Aradu.NG8V7, Aradu.FSK6G, Aradu.YTF7E, Aradu.NBA3F, Aradu.VZ331, Aradu.1LA8W, Aradu.DU7VI, Aradu.SD5GW, Aradu.000JC,
Aradu.52QUJ, Aradu.TQK12, Aradu.MF7QX, Aradu.L403P, Aradu.V5DSP, Aradu.K6YI3, Aradu.Q5HYL, Aradu.EG0P5, Aradu.2SK6X, Aradu.JW08T, Aradu.B3DE0, Aradu.GKT70, Aradu.A6K7H, Aradu.JA5WG, Aradu.141NL, Aradu.LR2WR, Aradu.Q21Y2, Aradu.CKG3H, Aradu.8TG7Z, Aradu.HYV5G, Aradu.C6KKN, Aradu.KI4TB, Aradu.R27H7, Aradu.TA25T, Aradu.BQ2JR,
Aradu.5U3QZ, Aradu.EF805, Aradu.SH8Q1, Aradu.Y1Z0R, Aradu.1K4IQ, Aradu.DUW28, Aradu.WX32R, Aradu.Y178G, Aradu.MWD9S, Aradu.5U94L, Aradu.859SE, Aradu.KY80N, Aradu.Q8BX0, Aradu.U4YDV, Aradu.RQ5UT, Aradu.Y8MGE, Aradu.MJI1V, Aradu.R8B4M, Aradu.YV75B, Aradu.JB1F3, Aradu.R5P9I, Aradu.89MCQ, Aradu.M7N57, Aradu.10XQ1, Aradu.TK1NR,
Aradu.E2YZD, Aradu.X4RP7, Aradu.9W6N4, Aradu.ZW5JF, Aradu.DN45L, Aradu.F1EEH, Aradu.N7KBZ, Aradu.G28W3, Aradu.1F8U9, Aradu.WED0E, Aradu.X98SB, Aradu.053WE, Aradu.KX34B, Aradu.B9MTD, Aradu.0LK1J, Aradu.88E60, Aradu.CE2N8, Aradu.H6PSY, Aradu.1M2X1, Aradu.59T83, Aradu.5GP90, Aradu.4IB0T, Aradu.Q57Z4, Aradu.Y0P95, Aradu.JJY9M,
Aradu.HG560, Aradu.JL0B3, Aradu.9L2RT, Aradu.KE7FI, Aradu.R082J, Aradu.SCX7V, Aradu.08EQ7, Aradu.K97Y9, Aradu.N4W53, Aradu.VI1R5, Aradu.I7KNY, Aradu.T8RKE, Aradu.IIT7E, Aradu.J3A8F, Aradu.BE92V, Aradu.KL56H, Aradu.HB0SB, Aradu.J4JEL, Aradu.XR3XN, Aradu.C0K46, Aradu.ZL63R, Aradu.0U9QL, Aradu.9T4H8, Aradu.TF1N7, Aradu.E6JAQ,
Aradu.75Z8Y, Aradu.M6QZP, Aradu.92WNW, Aradu.PFQ1E, Aradu.DLN3B, Aradu.T63NS, Aradu.DW2WM, Aradu.N90WJ, Aradu.M5PI8, Aradu.ET989, Aradu.00XL9, Aradu.U5DG8, Aradu.82QHZ, Aradu.MQH1X, Aradu.8669P, Aradu.UVM2A, Aradu.41739, Aradu.H6E7J, Aradu.QS26M, Aradu.39IAR, Aradu.HS2H7, Aradu.463GK, Aradu.6L43N, Aradu.4X60D, Aradu.ZG5UW,
Aradu.EH8AI, Aradu.428LC, Aradu.DC12J, Aradu.UDC1Q, Aradu.I6QB3, Aradu.B47XB, Aradu.70C45, Aradu.U3WE4, Aradu.D7GNY, Aradu.J3G31, Aradu.H56YA, Aradu.Z34FG, Aradu.4S1PR, Aradu.AR19D, Aradu.KY0UG, Aradu.EB27U, Aradu.CC6QF, Aradu.7R787, Aradu.2B25Z, Aradu.A39EY, Aradu.C0YC9, Aradu.NF7GA, Aradu.A9Z84, Aradu.3M1ZD, Aradu.U876F,
Aradu.RFK9W, Aradu.MS2JZ, Aradu.Q0ACZ, Aradu.74DEV, Aradu.I8J5H, Aradu.FBX83, Aradu.50ADA, Aradu.RB14Z, Aradu.14077, Aradu.N0WEE, Aradu.6XK1C, Aradu.NX02X, Aradu.D9XCS, Aradu.DPF9Q, Aradu.HDF51, Aradu.D04NJ, Aradu.N59VW, Aradu.C1224, Aradu.HK5Y3, Aradu.2F0CR, Aradu.ZNS07, Aradu.FH10G, Aradu.5MM8H, Aradu.QK4C3, Aradu.90B63,
Aradu.5KB1N, Aradu.C4XC4, Aradu.WV5C5, Aradu.94UYW, Aradu.934TY, Aradu.GF1M7, Aradu.TC0XT, Aradu.UZT5W, Aradu.P2LEZ, Aradu.33LL3, Aradu.T8YLP, Aradu.A4ZHV, Aradu.EV8G8, Aradu.22DGA, Aradu.VVR1U, Aradu.A68HE, Aradu.B8JPS, Aradu.T3VDH, Aradu.W2ANV, Aradu.NWE43, Aradu.30PYG, Aradu.AW6NB, Aradu.K3H5S, Aradu.P9CN5, Aradu.EEX52,
Aradu.BY2T1, Aradu.D734A, Aradu.JY9SV, Aradu.14X1M, Aradu.5A3J5, Aradu.3QT4K, Aradu.KU9RW, Aradu.U31WK, Aradu.T5EWH, Aradu.H26ZU, Aradu.Y1FLP, Aradu.2F4XL, Aradu.9484S, Aradu.M2JJJ, Aradu.JDN0P, Aradu.41EAL, Aradu.4PH73, Aradu.ISW95, Aradu.UV8VI, Aradu.JR9YC, Aradu.1U4AG, Aradu.Z197N, Aradu.UU2H2, Aradu.78C13, Aradu.QDM46,
Aradu.CK0W6, Aradu.ZH9NQ, Aradu.QG7T6, Aradu.8WP5Z, Aradu.QQY2K, Aradu.IB4JW, Aradu.MJ6W7, Aradu.DB2R5, Aradu.0HX8D, Aradu.YSN3X, Aradu.PYL30, Aradu.FHB5B, Aradu.001N3, Aradu.C6Z0L, Aradu.H472S, Aradu.EE9QT, Aradu.YJ8EQ, Aradu.KCC58, Aradu.5J1UL, Aradu.M7VT5, Aradu.1LZ7F, Aradu.Y32L7, Aradu.HK7EZ, Aradu.TF3BS, Aradu.8JT9Q,
Aradu.7X8N5, Aradu.55P0G, Aradu.IYJ7N, Aradu.SLU9L, Aradu.NC5SJ, Aradu.JE7RC, Aradu.9X2TD, Aradu.15KNS, Aradu.K964I, Aradu.I7A9X, Aradu.XBQ2A, Aradu.4KD32, Aradu.PJ8QC, Aradu.6C8N6, Aradu.PHT6E, Aradu.P4HDF, Aradu.QU3KT, Aradu.B9V2B, Aradu.Z7W7G, Aradu.38L67, Aradu.Q6DP3, Aradu.V5YG1, Aradu.WU4A9, Aradu.C01Z5, Aradu.DEI3I,
Aradu.G4T9X, Aradu.0291B, Aradu.EA8SP, Aradu.T5WBB, Aradu.I72JM, Aradu.Z172U, Aradu.DC8AC, Aradu.L9WUK, Aradu.IYZ29, Aradu.DGC2S, Aradu.RM6AF, Aradu.36JFK, Aradu.RZ9Z0, Aradu.55UHP, Aradu.0Y28S, Aradu.QU3D9, Aradu.RZM1H, Aradu.TJ6TY, Aradu.V5JR4, Aradu.YP62Q, Aradu.YZK9Z, Aradu.WKA92, Aradu.E51A5, Aradu.B1FHU, Aradu.JA0HW,
Aradu.5Z6H3, Aradu.0A06I, Aradu.E1IHW, Aradu.0V2J5, Aradu.VK3QU, Aradu.91M2N, Aradu.NA67K, Aradu.ZD5DD, Aradu.CG86T, Aradu.LTN41, Aradu.DA3TQ, Aradu.XSB36, Aradu.W46GZ, Aradu.4MH01, Aradu.R1862, Aradu.W0J5C, Aradu.2DT79, Aradu.265QA, Aradu.F2ZNU, Aradu.DNY5Y, Aradu.40078, Aradu.ZV1K1, Aradu.QV5DJ, Aradu.Z5Q67, Aradu.GRE8B,
Aradu.G5CNQ, Aradu.X2HYI, Aradu.YI73Y, Aradu.HX26W, Aradu.K8V1Y, Aradu.6WI58, Aradu.YG7G3, Aradu.62PY8, Aradu.X67U6, Aradu.W34UE, Aradu.W013I, Aradu.XT73H, Aradu.8766K, Aradu.YIV0C, Aradu.R5E03, Aradu.7RU4D, Aradu.0BG1P, Aradu.5ME2Z, Aradu.EMW16, Aradu.X8UPZ, Aradu.V94FJ, Aradu.1EH7R, Aradu.4WZ75, Aradu.39R56, Aradu.34FHG,
Aradu.SSE5D, Aradu.EU1QI, Aradu.LQB48, Aradu.QT6LV, Aradu.LGL00, Aradu.M8AN2, Aradu.KM3QT, Aradu.39V24, Aradu.3E604, Aradu.8Y5VQ, Aradu.5RF5F, Aradu.P49PE, Aradu.I7NYB, Aradu.ISV8J, Aradu.V98A1, Aradu.JR8JR, Aradu.CSD7Q, Aradu.QS8M2, Aradu.E9P6L, Aradu.J1UD9, Aradu.10YFJ, Aradu.3V0K1, Aradu.AYC9R, Aradu.4959A, Aradu.3NB56,
Aradu.7ZU9R, Aradu.LG4K6, Aradu.PD29K, Aradu.862GA, Aradu.2GW9A, Aradu.KV3EF, Aradu.S156I, Aradu.E9CGG, Aradu.P432A, Aradu.M11AR, Aradu.S5DK0, Aradu.4I33C, Aradu.ZMN8D, Aradu.XQ3KS, Aradu.S9SP0, Aradu.KN298, Aradu.ZG6JN, Aradu.7PN0I, Aradu.ZZ4N0, Aradu.UD2F8, Aradu.LMZ0Z, Aradu.P3C6F, Aradu.17ZK2, Aradu.UIC09, Aradu.WJZ15,
Aradu.SI0S1, Aradu.TB4YT, Aradu.65VNI, Aradu.W58FE, Aradu.W6W5Z, Aradu.C9E56, Aradu.BQ75L, Aradu.22BDB, Aradu.43NSJ, Aradu.86ZA7, Aradu.938CR, Aradu.ZJM8H, Aradu.42YD4, Aradu.NR7PT, Aradu.4FW5N, Aradu.WLH9X, Aradu.5I66S, Aradu.REH5K, Aradu.C6P70, Aradu.IZ2ME, Aradu.LRG4C, Aradu.N1YRP, Aradu.WXC8R, Aradu.JF1N5, Aradu.D3YQ8,
Aradu.PI4RW, Aradu.JF3DE, Aradu.XWX07, Aradu.M530F, Aradu.W5BG0, Aradu.I6926, Aradu.NW834, Aradu.HRK7G, Aradu.BRN6K, Aradu.YQG3K, Aradu.BEW9Q, Aradu.2M0W2, Aradu.80JJV, Aradu.2AQ0S, Aradu.8F784, Aradu.2F17T, Aradu.3TM2J, Aradu.K7Z0H, Aradu.BC8A3, Aradu.B26Z6, Aradu.C6PYH, Aradu.JAU4D, Aradu.Y0PXR, Aradu.IS0KS, Aradu.L1LJC,
Aradu.6YH3X, Aradu.NM3PR, Aradu.K7K8B, Aradu.B4GGZ, Aradu.7HD47, Aradu.56XPW, Aradu.MFG61, Aradu.P00A1, Aradu.I59MW, Aradu.Y966U, Aradu.M0Y12, Aradu.Y4NNN, Aradu.ZRC2P, Aradu.XL9EY, Aradu.5D1Y3, Aradu.DLR8J, Aradu.LIT98, Aradu.87MX5, Aradu.3A44R, Aradu.B2Y79, Aradu.3VR18, Aradu.J6TU0, Aradu.3QR5Y, Aradu.YP2A1, Aradu.CM6S6,
Aradu.TL6UB, Aradu.I712P, Aradu.JP9DW, Aradu.FL84V, Aradu.X9EEK, Aradu.R2W4M, Aradu.55JXA, Aradu.UX6YU, Aradu.EHA06, Aradu.6QW61, Aradu.U8ALB, Aradu.W4XIL, Aradu.U8VVP, Aradu.ND5YL, Aradu.MNY25, Aradu.NS576, Aradu.0KD0I, Aradu.RT4UG, Aradu.66UC2, Aradu.Y0G2H, Aradu.K5I1J, Aradu.EP9BX, Aradu.ZLX26, Aradu.8BK6A, Aradu.HBL6B,
Aradu.KU7EH, Aradu.L0TD9, Aradu.J7E1J, Aradu.NZI74, Aradu.D3JYW, Aradu.EA4JI, Aradu.V94NN, Aradu.DW9XI, Aradu.C7JRZ, Aradu.E7E3E, Aradu.D3WJB, Aradu.C9WAZ, Aradu.YK2KM, Aradu.0G778, Aradu.NF6XD, Aradu.PP8B2, Aradu.365PE, Aradu.UEM5G, Aradu.747H9, Aradu.14HR7, Aradu.K1394, Aradu.G5NTR, Aradu.F42CB, Aradu.IH9L0, Aradu.5N0BY,
Aradu.H9YE6, Aradu.95EP3, Aradu.MG2E6, Aradu.5807D, Aradu.GY0R3, Aradu.BA3PZ, Aradu.RM7DE, Aradu.E2TII, Aradu.B6CAR, Aradu.PBM8D, Aradu.02Q8Q, Aradu.Y5MLI, Aradu.KD75T, Aradu.L71CJ, Aradu.27LMB, Aradu.L0C0C, Aradu.A0Y0F, Aradu.TF2WR, Aradu.9CU4Z, Aradu.7W6T8, Aradu.Z841H, Aradu.NI3BV, Aradu.NGF0Q, Aradu.NS7I7, Aradu.L9AIZ,
Aradu.19SA2, Aradu.XI9XH, Aradu.RT4IP, Aradu.B5TUV, Aradu.NJ0RA, Aradu.2V3YU, Aradu.XWZ7Z, Aradu.17HPD, Aradu.85GH9, Aradu.J25NN, Aradu.E6FTH, Aradu.94FCR, Aradu.W7RTE, Aradu.3Z3WB, Aradu.Q4VIY, Aradu.II0SS, Aradu.3SA2N, Aradu.67UPX, Aradu.1B26I, Aradu.XE1XQ, Aradu.12M4Z, Aradu.QT2F6, Aradu.JB4XJ, Aradu.5UM9W, Aradu.PP30Q,
Aradu.U01Y5, Aradu.5I03J, Aradu.W3ATD, Aradu.P3YYJ, Aradu.KX502, Aradu.V1Z49, Aradu.I2ZQ9, Aradu.M853L, Aradu.XIE30, Aradu.SH6DN, Aradu.VBE4X, Aradu.9F0UY, Aradu.P23GL, Aradu.P2ENM, Aradu.F9J6B, Aradu.NXB91, Aradu.JTK38, Aradu.D9AP3, Aradu.2503N, Aradu.J2BV7, Aradu.XMW8A, Aradu.W51SD, Aradu.N2I1D, Aradu.S7CRC, Aradu.P4VA6,
Aradu.S4EX3, Aradu.CI289, Aradu.60HKM, Aradu.VV69K, Aradu.WNJ5D, Aradu.U33B1, Aradu.B1CT2, Aradu.N1NH0, Aradu.TW0A0, Aradu.T63JX, Aradu.F03HL, Aradu.4S63Z, Aradu.ZVP8C, Aradu.LVX65, Aradu.8U9GC, Aradu.0Q04D, Aradu.06C7F, Aradu.Q4YIY, Aradu.E9QI4, Aradu.485JI, Aradu.HW77V, Aradu.I67GN, Aradu.GG1IM, Aradu.271S6, Aradu.D4TKI,
Aradu.S28UE, Aradu.DA9XS, Aradu.RI74K, Aradu.25986, Aradu.N4W3T, Aradu.5LM0H, Aradu.T6N43, Aradu.V6SDE, Aradu.VLZ8D, Aradu.DM3N9, Aradu.L2LBP, Aradu.FR0XG, Aradu.VT45G, Aradu.82P95, Aradu.1AA4A, Aradu.ZUI3P, Aradu.Q6SJ9, Aradu.630EM, Aradu.FXG68, Aradu.24A4H, Aradu.LTT0U, Aradu.LZJ8E, Aradu.JJW6C, Aradu.FXJ6T, Aradu.Y1MYD,
Aradu.8LY9S, Aradu.6P0XM, Aradu.H49AM, Aradu.V92BV, Aradu.60TXP, Aradu.E3RS4, Aradu.NX57C, Aradu.HX1N5, Aradu.VSH57, Aradu.H9GW9, Aradu.5Y217, Aradu.Z6AED, Aradu.W2FE7, Aradu.LP36N, Aradu.DT0KY, Aradu.D8LW2, Aradu.AGS84, Aradu.HA41X, Aradu.GRU7L, Aradu.5W98N, Aradu.7J9HW, Aradu.LHA2K, Aradu.ZX8II, Aradu.9T8WJ, Aradu.3T0G0,
Aradu.KL4L6, Aradu.D43UE, Aradu.1RR29, Aradu.4VP1Z, Aradu.1Y13Q, Aradu.6MW2E, Aradu.HP9LA, Aradu.Y7SIX, Aradu.DJE7L, Aradu.Q8Q5Z, Aradu.S0X87, Aradu.Y7AUY, Aradu.P4PRT, Aradu.AM8Z8, Aradu.91V4X, Aradu.3D7EY, Aradu.KR6D1, Aradu.H08M7, Aradu.VI2B3, Aradu.21GF9, Aradu.3IH3J, Aradu.W9JF8, Aradu.C674J, Aradu.X3FXV, Aradu.C5DHY,
Aradu.D938J, Aradu.UA6N2, Aradu.W2A66, Aradu.17YTA, Aradu.5YR7S, Aradu.5A6V6, Aradu.5K7E2, Aradu.W912S, Aradu.6BY4N, Aradu.I7X6T, Aradu.31JVP, Aradu.ATF4P, Aradu.ZD7QJ, Aradu.J743M, Aradu.W4C7I, Aradu.HXU0X, Aradu.H5EIL, Aradu.AG758, Aradu.6B025, Aradu.CG2H8, Aradu.E7DEE, Aradu.29AEB, Aradu.060MU, Aradu.PYF2H, Aradu.W9SQK
